L-leucine degradation in Akanthomyces lecanii RCEF 1005

Class: Amino-acid degradation. Proteins placed by automatic annotation (unreviewed entries).

Sub-pathway: (S)-3-hydroxy-3-methylglutaryl-CoA from 3-isovaleryl-CoA
Step 2 of 3: methylcrotonoyl-CoA carboxylase (EC 6.4.1.4). Genes: LEL_07330 (A0A162JYG0)
  3-methylbut-2-enoyl-CoA + hydrogencarbonate + ATP = 3-methyl-(2E)-glutaconyl-CoA + ADP + phosphate + H(+) [RHEA:13589]
